Solute transport > primary active transport > ABC superfamily > ABC2 family > subfamily ABCG transporter
Dioscorea dumetorum, MapMan bin assignment (PLAZA 5.0)

Identifier: 24.1.3.2.2
Parent bin: Solute transport > primary active transport > ABC superfamily > ABC2 family

Genes assigned to this bin (62):
DDU009G0011, DDU045G0001, DDU059G0062, DDU114G0003, DDU114G0004, DDU114G0008, DDU114G0013, DDU114G0014, DDU124G0008, DDU124G0030, DDU136G0008, DDU256G0002, DDU271G0011, DDU272G0034, DDU272G0050, DDU272G0059, DDU272G0259, DDU272G0585, DDU274G0280, DDU314G0027, DDU314G0042, DDU314G0151, DDU314G0345, DDU314G0459, DDU314G0467,
DDU323G0055, DDU337G0016, DDU341G0008, DDU341G0017, DDU349G0012, DDU349G0014, DDU367G0012, DDU445G0099, DDU456G0011, DDU495G0004, DDU496G0001, DDU521G0099, DDU521G0179, DDU521G0233, DDU521G0350, DDU544G0009, DDU556G1230, DDU556G1268, DDU556G1359, DDU595G0001, DDU613G0662, DDU613G0672, DDU681G0055, DDU689G0071, DDU689G0471,
DDU693G0312, DDU699G0010, DDU743G0037, DDU743G0237, DDU775G0187, DDU789G0010, DDU848G0004, DDU873G0002, DDU879G0012, DDU879G0175, DDU914G0149, DDU914G0162
